Pathway: Starch and sucrose metabolism - Eriocheir sinensis (Chinese mitten crab)
KEGG pathway esn00500
Organism: Eriocheir sinensis (Chinese mitten crab) (Eukaryotes > Animals > other Arthropods > Crustaceans)
Derived from the reference map by orthology, which does not show that the pathway is active here.
Class: Metabolism > Carbohydrate metabolism

Glycogen biosynthesis, glucose-1P => glycogen/starch (module M00854, complete in this genome):
1. D-Glucose 1-phosphate => UDP-glucose. UTP + D-Glucose 1-phosphate <=> Diphosphate + UDP-glucose (R00289, EC 2.7.7.9). Catalysed by UTP--glucose-1-phosphate uridylyltransferase: 126981733, UGP (127008622).
2. UDP-glucose => Amylose. UDP-glucose + Amylose <=> UDP + Amylose (R00292, EC 2.4.1.11). Catalysed by glycogen synthase: GlyS (127004522); glycogenin: Gyg (126999771).
3. From the substrate of step 1: D-Glucose 1-phosphate => ADP-glucose. Reaction R00948. No gene is listed for this step.
4. ADP-glucose => Amylose. Reaction R02421. No gene is listed for this step.
5. Amylose <=> Starch (R02110, EC 2.4.1.18). Catalysed by 1,4-alpha-glucan branching enzyme: 127001297, 127001604.

Glycogen degradation, glycogen => glucose-6P (module M00855, complete in this genome):
1. Starch => D-Glucose 1-phosphate. Starch + Orthophosphate <=> Amylose + D-Glucose 1-phosphate (R02111, EC 2.4.1.1). Catalysed by glycogen phosphorylase: 127005372; glycogen debranching enzyme: 126986889.
2. D-Glucose 1-phosphate <=> D-Glucose 6-phosphate (R08639, EC 5.4.2.2). Catalysed by phosphoglucomutase: Pgm1 (127010354).

Further reactions:
D-Glucose => D-Glucose 6-phosphate. ATP + D-Glucose <=> ADP + D-Glucose 6-phosphate (R00299, EC 2.7.1.1). Catalysed by hexokinase: 126989172, 127001176, Hex-A (127005909).
D-Glucose 6-phosphate => D-Glucose. D-Glucose 6-phosphate + H2O <=> D-Glucose + Orthophosphate (R00303, EC 3.1.3.9). Catalysed by glucose-6-phosphatase: G6P (126999767).
alpha,alpha-Trehalose => D-Glucose. alpha,alpha-Trehalose + H2O <=> 2 D-Glucose (R00010, EC 3.2.1.28). Catalysed by alpha,alpha-trehalase: 126987726, 127010281.
D-Glucose 6-phosphate <=> D-Fructose 6-phosphate (R00771, EC 5.3.1.9). Catalysed by glucose-6-phosphate isomerase: 127003488, 127003507.
UDP-glucose + D-Glucose 6-phosphate => alpha,alpha'-Trehalose 6-phosphate. UDP-glucose + alpha-D-Glucose 6-phosphate <=> UDP + alpha,alpha'-Trehalose 6-phosphate (R02737, EC 2.4.1.15). Catalysed by trehalose 6-phosphate synthase/phosphatase: Tps1 (126982678).
alpha,alpha'-Trehalose 6-phosphate => alpha,alpha-Trehalose. alpha,alpha'-Trehalose 6-phosphate + H2O <=> alpha,alpha-Trehalose + Orthophosphate (R02778, EC 3.1.3.12). Catalysed by trehalose 6-phosphate synthase/phosphatase: Tps1.
Starch => D-Glucose. Starch + H2O <=> D-Glucose + Starch (R01790, EC 3.2.1.3). Catalysed by maltase-glucoamylase: 126992249.
Starch <=> Dextrin + Maltose (R02112, EC 3.2.1.1). Catalysed by alpha-amylase: 126998610, 126999529, 127010032.
Maltose => D-Glucose. Maltose + H2O <=> 2 D-Glucose (R00028, EC 3.2.1.20). Catalysed by alpha-glucosidase: 126984231, 126986702, 126995838, 127000675, 127010371; maltase-glucoamylase: 126992249; lysosomal alpha-glucosidase: 126987889, 126994774, 127003620.
Dextrin => D-Glucose. Dextrin + H2O <=> D-Glucose + Dextrin (R01791, EC 3.2.1.3). Catalysed by maltase-glucoamylase: 126992249.
Maltodextrin => Maltose. Maltodextrin + H2O <=> Maltose (R11262, EC 3.2.1.1). Catalysed by alpha-amylase: 126998610, 126999529, 127010032.
UDP-glucose => D-Glucose 1-phosphate. UDP-glucose + H2O <=> UMP + D-Glucose 1-phosphate (R00287, EC 3.6.1.9). Catalysed by ectonucleotide pyrophosphatase/phosphodiesterase family member 1/3: 126983621, 126995726, 126999664, 127005002, 127008394.
Sucrose => D-Glucose + D-Fructose. Sucrose + H2O <=> D-Fructose + D-Glucose (R00801, EC 3.2.1.20). Catalysed by alpha-glucosidase: 126984231, 126986702, 126995838, 127000675, 127010371; maltase-glucoamylase: 126992249; lysosomal alpha-glucosidase: 126987889, 126994774, 127003620.
D-Fructose => D-Fructose 6-phosphate. ATP + D-Fructose <=> ADP + D-Fructose 6-phosphate (R00760, EC 2.7.1.1). Catalysed by hexokinase: 126989172, 127001176, Hex-A.

Other genes on the map:
Pgm2a (127005421): phosphopentomutase-like [K15779; EC 5.4.2.2, 5.4.2.7]

Modules complete in this genome:
Glycogen degradation, glycogen => glucose-6P (M00855)
Glycogen biosynthesis, glucose-1P => glycogen/starch (M00854)
